2-deoxy-D-ribose 1-phosphate degradation in Dipodomys ordii

Class: Carbohydrate degradation. Proteins placed by automatic annotation (unreviewed entries).

Sub-pathway: D-glyceraldehyde 3-phosphate and acetaldehyde from 2-deoxy-alpha-D-ribose 1-phosphate
Step 2 of 2: deoxyribose-phosphate aldolase (EC 4.1.2.4). Genes: Dera (A0A1S3FVA8)
  2-deoxy-D-ribose 5-phosphate = D-glyceraldehyde 3-phosphate + acetaldehyde [RHEA:12821]
